Urea cycle in Lactobacillus ruminis ERR2221165
Subsystem of AGORA2 Lactobacillus ruminis ERR2221165, a genome-scale metabolic model of Lactobacillus ruminis ERR2221165, version 2.01. It holds 6 reactions and 4 genes.
Reactions are grouped by the subsystem they have in other AGORA2 strains.

- Acetyl-CoA + L-glutamate -> N-acetyl-L-glutamate(2-) + Coenzyme A + proton in the cytoplasm. N-acetylglutamate synthase (EC 2.3.1.1), encoded by ERR2221165.contigs.RAST.CDS.208.
- 2-acetamido-5-oxopentanoate + Nicotinamide adenine dinucleotide phosphate + hydrogenphosphate <-> N-acetyl-L-gamma-glutamyl phosphate(3-) + proton + Nicotinamide adenine dinucleotide phosphate - reduced in the cytoplasm. N-acetyl-g-glutamyl-phosphate reductase (EC 1.2.1.38), encoded by ERR2221165.contigs.RAST.CDS.207.
- L-Glutamate 5-semialdehyde -> 1-Pyrroline-5-carboxylate + Water + proton in the cytoplasm. L-Glutamate 5-Semialdehyde Dehydratase (Spontaneous), no gene assigned.
- Carbamoyl phosphate + Ornithine <-> L-citrulline + proton + hydrogenphosphate in the cytoplasm. ornithine carbamoyltransferase (EC 2.1.3.3), encoded by ERR2221165.contigs.RAST.CDS.211.
- proton + Ornithine -> Carbon dioxide + Putrescine in the cytoplasm. Ornithine Decarboxylase (EC 4.1.1.17), encoded by ERR2221165.contigs.RAST.CDS.1599.
- S-Adenosylmethioninamine + Putrescine -> 5-Methylthioadenosine + proton + Spermidine in the cytoplasm. Spermidine Synthase (EC 2.5.1.16), no gene assigned.

Genes: ERR2221165.contigs.RAST.CDS.208, ERR2221165.contigs.RAST.CDS.207, ERR2221165.contigs.RAST.CDS.211, ERR2221165.contigs.RAST.CDS.1599